LPS lipid A biosynthesis in Nocardioides albus

Class: Bacterial outer membrane biogenesis. Proteins placed by automatic annotation (unreviewed entries).

Member: UDP-N-acetylglucosamine diphosphorylase (EC 2.7.7.23); glucosamine-1-phosphate N-acetyltransferase (EC 2.3.1.157). Genes: glmU (FHS12_001724, A0A7W5A309)
  N-acetyl-alpha-D-glucosamine 1-phosphate + UTP + H(+) = UDP-N-acetyl-alpha-D-glucosamine + diphosphate [RHEA:13509]
  alpha-D-glucosamine 1-phosphate + acetyl-CoA = N-acetyl-alpha-D-glucosamine 1-phosphate + CoA + H(+) [RHEA:13725]
